MapMan bin: Protein modification > phosphorylation > CMGC protein kinase superfamily > CK-II protein kinase heterodimer > regulatory subunit beta
Species: Selaginella moellendorffii
Database: MapMan bin assignment (PLAZA 5.0)
Identifier: 18.4.3.9.2
Parent bin: Protein modification > phosphorylation > CMGC protein kinase superfamily > CK-II protein kinase heterodimer

Genes assigned to this bin (3):
- SMO119G0456
- SMO114G0061
- SMO361G0662
